Menaquinone biosynthesis in Algibacter lectus

Class: Quinol/quinone metabolism. Proteins placed by automatic annotation (unreviewed entries).

Sub-pathway: menaquinol from 1,4-dihydroxy-2-naphthoate
Step 1 of 2: 1,4-dihydroxy-2-naphthoate polyprenyltransferase (EC 2.5.1.74). Genes: menA (DFQ06_0246, A0A4R8MCB3)
  an all-trans-polyprenyl diphosphate + 1,4-dihydroxy-2-naphthoate + H(+) = a 2-demethylmenaquinol + CO2 + diphosphate [RHEA:26478]
Step 2 of 2: demethylmenaquinone methyltransferase (EC 2.1.1.163). Genes: menG (DFQ06_3609, A0A4R8M8C8)
  a 2-demethylmenaquinol + S-adenosyl-L-methionine = a menaquinol + S-adenosyl-L-homocysteine + H(+) [RHEA:42640]

Not placed at a step:
Member: 2-succinyl-5-enolpyruvyl-6-hydroxy-3-cyclohexene-1-carboxylic-acid synthase (EC 2.2.1.9). Genes: menD (DFQ06_3061, A0A4R8M6P3)
  isochorismate + 2-oxoglutarate + H(+) = 5-enolpyruvoyl-6-hydroxy-2-succinyl-cyclohex-3-ene-1-carboxylate + CO2 [RHEA:25593]
Member: 1,4-dihydroxy-2-naphthoyl-CoA synthase (EC 4.1.3.36). Genes: menB (DFQ06_0245, A0A4R8MC56)
  2-succinylbenzoyl-CoA + H(+) = 1,4-dihydroxy-2-naphthoyl-CoA + H2O [RHEA:26562]
